AGORA2 Sutterella wadsworthensis ERR1203961: genome-scale metabolic model of Sutterella wadsworthensis ERR1203961 (version 2.01)
AGORA2 reconstructs the metabolism of human-associated microbes: drafts from KBase/ModelSEED refined with the DEMETER pipeline (Heinken et al. 2023, PMID 36658342).

The model has 1128 reactions, 1094 metabolites and 518 genes. Metabolites by compartment: cytosol 864, extracellular space 115, periplasm 115.

Subsystems (reactions, genes):
- Transport, periplasmatic: 243, 0
- Glycerophospholipid metabolism: 168, 20
- Exchange/demand reaction: 121, 105
- Fatty acid synthesis: 110, 10
- Nucleotide interconversion: 48, 22
- Lipopolysaccharide biosynthesis: 30, 16
- Folate metabolism: 20, 11
- Peptide metabolism: 18, 4
- Reactions with no subsystem: 18, 6
- Cell wall biosynthesis: 18, 15
- Glycolysis/gluconeogenesis: 16, 13
- Ubiquinone and other terpenoid-quinone biosynthesis: 16, 2
- Terpenoid backbone biosynthesis: 14, 7
- Citric acid cycle: 12, 55
- Valine, leucine, and isoleucine metabolism: 11, 6
- Arginine and proline metabolism: 11, 11
- Purine synthesis: 11, 11
- Methionine and cysteine metabolism: 11, 10
- Glycine, serine, alanine, and threonine metabolism: 11, 14
- Histidine metabolism: 11, 11
- Vitamin B12 metabolism: 10, 2
- Vitamin B2 metabolism: 10, 8
- Pyrimidine catabolism: 10, 5
- Pentose phosphate pathway: 10, 7
- Vitamin B6 metabolism: 9, 8
- Tryptophan metabolism: 9, 7
- Pyrimidine synthesis: 9, 17
- Phenylalanine metabolism: 9, 13
- NAD metabolism: 9, 6
- Thiamine metabolism: 8, 6
- Pyruvate metabolism: 7, 13
- CoA synthesis: 7, 3
- Alanine and aspartate metabolism: 7, 17
- Heme synthesis: 7, 6
- Purine catabolism: 6, 7
- Urea cycle: 6, 6
- Aminosugar metabolism: 6, 6
- Lysine metabolism: 5, 11
- Glyoxylate and dicarboxylate metabolism: 5, 13
- Glutathione metabolism: 4, 5
- Cholesterol metabolism: 4, 3
- Glutamate metabolism: 4, 7
- Beta-alanine metabolism: 3, 2
- Butanoate metabolism: 3, 2
- Tetrahydrobiopterin metabolism: 3, 3
- Nucleotide salvage pathway: 3, 2
- Inositol phosphate metabolism: 3, 1
- Tyrosine metabolism: 3, 6
- Pentose and glucuronate interconversions: 2, 3
- Propanoate metabolism: 2, 5
- Fatty acid oxidation: 2, 4
- Biotin metabolism: 2, 3
- Nucleotide sugar metabolism: 2, 1
- Galactose metabolism: 2, 2
- tRNA Charging: 2, 2
- Others: 2, 5
- Nitrogen metabolism: 2, 1
- ROS detoxification: 2, 4
- Carbon fixation pathways in prokaryotes: 1, 1
- Aminobenzoate degradation: 1, 1
- Phosphonate and phosphinate metabolism: 1, 1
- Benzoate degradation: 1, 2
- Fructose and mannose metabolism: 1, 1
- Miscellaneous: 1, 1
- Aminophosphonate metabolism: 1, 1
- Oxidative phosphorylation: 1, 1
- Naphthalene degradation: 1, 1
- Sulfur metabolism: 1, 2
- Unassigned: 1, 1